Reactions with no subsystem in Maricaulis salignorans DSM 16077
Subsystem of EMBL GEMs Maricaulis salignorans DSM 16077, a genome-scale metabolic model of Maricaulis salignorans DSM 16077. It holds 9 reactions and 8 genes.

1. Alcohol dehydrogenase (propanol), EC 1.1.1.202
   NAD+ + 1-Propanol <=> H+ + NADH + Propanal  (cytosol)
   Genes: WP_091765025.1

2. 3 hydroxyacyl CoA dehydratase  3 hydroxydodecanoyl CoA
   (S)-3-Hydroxydodecanoyl-CoA <=> H2O + Trans Dodec 2 enoyl CoA  (cytosol)
   Genes: WP_091771804.1

3. Glutaredoxin reductase, EC 1.8.4.2
   Glutaredoxin (oxidized) + 2 Reduced glutathione => Glutaredoxin (reduced) + Oxidized glutathione  (cytosol)
   Genes: WP_091766449.1

4. SCYSSL
   2 Reduced glutathione + S-Sulfo-L-cysteine <=> L-Cysteine + Oxidized glutathione + H+ + Sulfite  (cytosol)

5. Biomass reaction
   0.000215957 10-Formyltetrahydrofolate + 0.497466 L-Alanine + 0.000215957 S-Adenosyl-L-methionine + 0.286451 L-Arginine + 0.233442 L-Asparagine + 0.233442 L-Aspartate + 52.4155 ATP + 0.00504062 Calcium + 0.00504062 Chloride + 0.000557809 CoA + 9.68419e-05 Co2+ + 0.129292 CTP + 0.000686609 Cu2+ + 0.0886878 L-Cysteine + 0.0253397 DATP + 0.0261638 DCTP + 0.0261638 DGTP + 0.0253397 DTTP + 0.000215957 FAD + 0.00650293 Fe2+ + 0.00756142 Fe3+ + 0.254849 L-Glutamine + 0.254849 L-Glutamate + 0.59329 Glycine + 0.208303 GTP + 47.0666 H2O + 0.0917461 L-Histidine + 0.281354 L-Isoleucine + 0.189029 Potassium + 0.436303 L-Leucine + 0.332324 L-Lysine + 0.148832 L-Methionine + 0.00840103 Magnesium + 0.000215957 5,10-Methylenetetrahydrofolate + 0.000669178 Mn2+ + 9.68419e-05 Menaquinol 8 + 0.00177318 NAD+ + 0.000432883 NADP+ + 0.179414 L-Phenylalanine + 0.214074 L-Proline + 0.000215957 Pyridoxal 5'-phosphate + 0.000215957 Riboflavin + 0.208977 L-Serine + 0.004201 Sulfate + 0.000215957 5,6,7,8-Tetrahydrofolate + 0.000215957 Thiamine diphosphate + 0.245675 L-Threonine + 0.0550478 L-Tryptophan + 0.133541 L-Tyrosine + 0.0968419 Undecaprenyl-diphospho-N-acetylmuramoyl-(N-acetylglucosamine)-L-ala-D-glu-meso-2,6-diaminopimeloyl-D-ala-D-ala + 0.139553 UTP + 0.409798 L-Valine + 0.000330231 Zinc => 52.2462 ADP + 52.2462 H+ + 52.242 Phosphate + 0.749462 Diphosphate  (cytosol)

6. Acetohydroxy acid isomeroreductase, EC 1.1.1.86
   (S)-2-Acetolactate + H+ + NADPH => (R)-2,3-Dihydroxy-3-methylbutanoate + NADP+  (cytosol)
   Genes: WP_091769875.1 or WP_091771793.1

7. 3-ketoacyl-CoA thiolase, EC 2.3.1.9
   3-Oxohexanoyl-CoA + CoA => Acetyl-CoA + Butanoyl-CoA  (cytosol)
   Genes: WP_091766276.1

8. Phosphoglycerate kinase
   3-Phospho-D-glyceroyl phosphate + ADP <=> 3-Phospho-D-glycerate + ATP  (cytosol)
   Genes: WP_091771745.1

9. Succinyldiaminopimelate transaminase, EC 2.6.1.17
   L-Glutamate + N-Succinyl-2-L-amino-6-oxoheptanedioate => 2-Oxoglutarate + N-Succinyl-LL-2,6-diaminoheptanedioate  (cytosol)
   Genes: WP_091771860.1